Selenocysteinyl-tRNA(Sec) biosynthesis in Campylobacter ureolyticus ACS-301-V-Sch3b

Class: Aminoacyl-tRNA biosynthesis. Proteins placed by automatic annotation (unreviewed entries).

Sub-pathway: L-seryl-tRNA(Sec) from L-serine and tRNA(Sec)
Step 1 of 1: serine--tRNA ligase (EC 6.1.1.11). Genes: serS (HMPREF9309_00750, S3XGG2)
  tRNA(Ser) + L-serine + ATP = L-seryl-tRNA(Ser) + AMP + diphosphate + H(+) [RHEA:12292]
  tRNA(Sec) + L-serine + ATP = L-seryl-tRNA(Sec) + AMP + diphosphate + H(+) [RHEA:42580]

Sub-pathway: selenocysteinyl-tRNA(Sec) from L-seryl-tRNA(Sec) (bacterial route)
Step 1 of 1: L-seryl-tRNA(Sec) selenium transferase (EC 2.9.1.1). Genes: selA (HMPREF9309_00239, S3YPK9)
  L-seryl-tRNA(Sec) + selenophosphate + H(+) = L-selenocysteinyl-tRNA(Sec) + phosphate [RHEA:22728]
